K4CV66
Organism: Solanum lycopersicum

Receptors in cell-cell communication lists:
1. K4B7X9: listed by PlantPhoneDB; from orthologs
2. K4BZX0: listed by PlantPhoneDB; from orthologs
3. K4CE59: listed by PlantPhoneDB; from orthologs
4. K4CHT6: listed by PlantPhoneDB; from orthologs
5. K4CXL8: listed by PlantPhoneDB; from orthologs
6. K4DAZ7: listed by PlantPhoneDB; from orthologs
7. LOC101263163: listed by PlantPhoneDB; from orthologs
8. MRLK1: listed by PlantPhoneDB; from orthologs
9. MRLK3: listed by PlantPhoneDB; from orthologs
10. MRLK4: listed by PlantPhoneDB; from orthologs